Pathway: Folate transport and metabolism - Kitasatospora camelliae
KEGG pathway kcm04981
Organism: Kitasatospora camelliae (Prokaryotes > Bacteria > Actinomycetota > Kitasatospora)
Genes are placed on KEGG's reference pathway by orthology. The organism may not use every step.
Only part of this genome's gene assignments is listed here.
Class: Organismal Systems > Digestive system

## Genes
- mmuM (ABWK59_07430): homocysteine S-methyltransferase [K00547; EC 2.1.1.10]
- metH (ABWK59_27875): 5-methyltetrahydrofolate--homocysteine methyltransferase [K00548; EC 2.1.1.13]
- ABWK59_22035: serine hydroxymethyltransferase [K00600; EC 2.1.2.1]
